Pathway: Selenocompound metabolism - Streptomyces mobaraensis
KEGG pathway smob00450
Organism: Streptomyces mobaraensis (Prokaryotes > Bacteria > Actinomycetota > Streptomyces)
Projected from a reference pathway through KEGG orthologs, so not all of it need apply to this organism.
Only part of this genome's gene assignments is listed here.
Class: Metabolism > Metabolism of other amino acids

Reactions
  L-Selenocysteine => L-Alanine + Hydrogen selenide. L-Selenocysteine + Reduced acceptor <=> Hydrogen selenide + L-Alanine + Acceptor (R03599, EC 4.4.1.16). Catalysed by cysteine desulfurase / selenocysteine lyase: J7W19_07425.
  Selenate => Adenylyl selenate. ATP + Selenate <=> Diphosphate + Adenylyl selenate (R04929, EC 2.7.7.4). Catalysed by sulfate adenylyltransferase subunit 1: J7W19_25265; sulfate adenylyltransferase subunit 2: cysD (J7W19_25270).
  L-Selenocysteine => L-Selenocystathionine. O-Phosphorylhomoserine + L-Selenocysteine <=> L-Selenocystathionine + Orthophosphate (R04944, EC 2.5.1.48). Catalysed by cystathionine gamma-synthase: J7W19_20455.
  L-Selenocystathionine => Selenohomocysteine. L-Selenocystathionine + H2O <=> Selenohomocysteine + Ammonia + Pyruvate (R04941, EC 4.4.1.13). Catalysed by cysteine-S-conjugate beta-lyase: J7W19_01030, J7W19_02610.
  Selenohomocysteine => L-Selenomethionine. Selenohomocysteine + 5-Methyltetrahydropteroyltri-L-glutamate <=> L-Selenomethionine + Tetrahydropteroyltri-L-glutamate (R09365, EC 2.1.1.13, 2.1.1.14). Catalysed by 5-methyltetrahydrofolate--homocysteine methyltransferase: metH (J7W19_05990); 5-methyltetrahydropteroyltriglutamate--homocysteine methyltransferase: metE (J7W19_27725).
  L-Selenomethionine => Methaneselenol. L-Selenomethionine + H2O <=> Methaneselenol + Ammonia + 2-Oxobutanoate (R04770, EC 4.4.1.11). Catalysed by methionine-gamma-lyase: J7W19_03305.
  L-Selenomethionine => Selenomethionyl-tRNA(Met). ATP + L-Selenomethionine + tRNA(Met) <=> AMP + Diphosphate + Selenomethionyl-tRNA(Met) (R04773, EC 6.1.1.10). Catalysed by methionyl-tRNA synthetase: J7W19_13275, J7W19_15550.
  L-Selenocysteine => L-Selenocystathionine. O-Succinyl-L-homoserine + L-Selenocysteine <=> L-Selenocystathionine + Succinate (R04946, EC 2.5.1.48). Catalysed by cystathionine gamma-synthase: J7W19_20455.
  Selenite => Hydrogen selenide. Hydrogen selenide + 3 NADP+ + 3 H2O <=> Selenite + 3 NADPH + 5 H+ (R03596, EC 1.8.1.9). Catalysed by thioredoxin reductase (NADPH): trxB (J7W19_16150).
  Methylselenic acid => Methaneselenol. 2 NADPH + 2 H+ + Methylselenic acid <=> 2 NADP+ + 2 H2O + Methaneselenol (R09372, EC 1.8.1.9). Catalysed by thioredoxin reductase (NADPH): trxB.
